D-glycero-D-manno-heptose 7-phosphate biosynthesis in Paralcaligenes ureilyticus

Class: Carbohydrate biosynthesis. Proteins placed by automatic annotation (unreviewed entries).

Sub-pathway: D-glycero-alpha-D-manno-heptose 7-phosphate and D-glycero-beta-D-manno-heptose 7-phosphate from sedoheptulose 7-phosphate
Step 1 of 1: D-sedoheptulose-7-phosphate isomerase (EC 5.3.1.28). Genes: gmhA (EDC26_101456, A0A4R3MG18)
  2 D-sedoheptulose 7-phosphate = D-glycero-alpha-D-manno-heptose 7-phosphate + D-glycero-beta-D-manno-heptose 7-phosphate [RHEA:27489]
